A KEGG organism pathway
Organism: Lactobacillus paragasseri (Prokaryotes > Bacteria > Bacilli > Lactobacillus)
The steps and any description are KEGG's general ones. This genome's genes are matched to them by orthology.

[Genes]
- nth (LpgJCM5343_09230): endonuclease III [K10773; EC 3.2.2.-, 4.2.99.18]
- ung (LpgJCM5343_12960): uracil-DNA glycosylase [K03648; EC 3.2.2.27]
- mpg (LpgJCM5343_00860): 3-methyladenine DNA glycosylase [K03652; EC 3.2.2.21]
- nei (LpgJCM5343_14180): formamidopyrimidine-DNA glycosylase [K10563; EC 3.2.2.23, 4.2.99.18]
- tag (LpgJCM5343_04670): DNA-3-methyladenine glycosylase I [K01246; EC 3.2.2.20]
- LpgJCM5343_07460: uracil-DNA glycosylase [K21929; EC 3.2.2.27]
- xthA (LpgJCM5343_00330): exodeoxyribonuclease III [K01142; EC 3.1.11.2]
- xthA (LpgJCM5343_16220): exodeoxyribonuclease III [K01142; EC 3.1.11.2]
- polA (LpgJCM5343_14190): DNA polymerase I [K02335; EC 2.7.7.7]
- recJ (LpgJCM5343_07800): single-stranded-DNA-specific exonuclease RecJ [K07462; EC 3.1.-.-]
- lig (LpgJCM5343_15000): DNA ligase [K01972; EC 6.5.1.2]

Name of this pathway: Base excision repair - Lactobacillus paragasseri
KEGG pathway lpw03410
Class: Genetic Information Processing > Replication and repair
